Cell cycle > interphase > DNA replication > elongation > DNA polymerase alpha complex > POLA1 catalytic component
Ostreococcus lucimarinus, MapMan bin assignment (Mercator4 X4, Ensembl Plants 39)

Identifier: 13.2.2.3.1.1
Parent bin: Cell cycle > interphase > DNA replication > elongation > DNA polymerase alpha complex

Genes assigned to this bin (1):
- OSTLU_297 (hypothetical protein)
